# Polyketide sugar unit biosynthesis - Sinorhizobium kummerowiae
KEGG pathway skm00523
Organism: Sinorhizobium kummerowiae (Prokaryotes > Bacteria > Alphaproteobacteria > Sinorhizobium)
Genes are placed on KEGG's reference pathway by orthology. The organism may not use every step.
Class: Metabolism > Metabolism of terpenoids and polyketides

dTDP-L-Rha biosynthesis, Glc-1P => dTDP-L-Rha (module M00793, complete in this genome)
1. D-Glucose 1-phosphate => dTDP-glucose. dTTP + D-Glucose 1-phosphate <=> Diphosphate + dTDP-glucose (R02328, EC 2.7.7.24). Catalysed by glucose-1-phosphate thymidylyltransferase: rfbA (PZL22_000156).
2. dTDP-glucose => dTDP-4-oxo-6-deoxy-D-glucose. dTDP-glucose <=> dTDP-4-oxo-6-deoxy-D-glucose + H2O (R06513, EC 4.2.1.46). Catalysed by dTDP-glucose 4,6-dehydratase: rfbB (PZL22_000158).
3. dTDP-4-oxo-6-deoxy-D-glucose <=> dTDP-4-dehydro-beta-L-rhamnose (R06514, EC 5.1.3.13). Catalysed by dTDP-4-dehydrorhamnose 3,5-epimerase: rfbC (PZL22_000157), rfbC (PZL22_000475).
4. dTDP-4-dehydro-beta-L-rhamnose => dTDP-L-rhamnose. dTDP-L-rhamnose + NADP+ <=> dTDP-4-dehydro-beta-L-rhamnose + NADPH + H+ (R02777, EC 1.1.1.133). Catalysed by dTDP-4-dehydrorhamnose reductase: rfbD (PZL22_000159).

Further reactions
* dTDP-6-deoxy-beta-L-talose <=> dTDP-L-rhamnose (R10279, EC 5.1.3.25). Catalysed by dTDP-L-rhamnose 4-epimerase: PZL22_001015.

Compounds on the reference map, across all species
D-Glucose 1-phosphate; dTDP-4-dehydro-beta-L-rhamnose; dTDP-glucose; dTDP-6-deoxy-beta-L-talose; dTDP-L-rhamnose; dTDP-4-amino-4,6-dideoxy-D-glucose; dTDP-D-glucuronate; dTDP-3,4-dioxo-2,6-dideoxy-D-glucose; dTDP-D-fucose; dTDP-4-dimethylamino-4,6-dideoxy-5-C-methyl-D-allose; dTDP-4-oxo-5-C-methyl-L-rhamnose; dTDP-4-amino-4,6-dideoxy-5-C-methyl-D-allose; dTDP-4-oxo-6-deoxy-D-glucose; dTDP-3-oxo-6-deoxy-D-glucose; dTDP-3-oxo-4,6-dideoxy-D-glucose; dTDP-3-amino-3,4,6-trideoxy-D-glucose; dTDP-D-desosamine; dTDP-6-deoxy-D-allose; dTDP-3-methyl-4-oxo-2,6-dideoxy-L-allose; dTDP-L-mycarose; Maltol; dTDP-L-megosamine; dTDP-L-olivose; dTDP-L-oleandrose; dTDP-4-oxo-2,6-dideoxy-D-glucose; dTDP-3-amino-3,6-dideoxy-D-glucose; dTDP-4-oxo-6-deoxy-D-allose; dTDP-4-oxo-2,6-dideoxy-L-mannose; dTDP-4-oxo-2,6-dideoxy-D-allose; dTDP-D-mycaminose; dTDP-3-amino-2,3,6-trideoxy-4-keto-D-glucose; dTDP-5-dimethyl-L-lyxose; dTDP-3-oxo-2,6-dideoxy-D-glucose; dTDP-2,6-dideoxy-D-kanosamine; dTDP-D-angolosamine; dTDP-4-oxo-2,3,6-trideoxy-D-glucose; dTDP-4-amino-2,3,4,6-tetradeoxy-D-glucose; dTDP-D-forosamine; dTDP-3-methyl-4-oxo-2,6-dideoxy-D-glucose; dTDP-3-amino-3,6-dideoxy-alpha-D-galactopyranose; dTDP-3-dimethylamino-3,6-dideoxy-alpha-D-galactopyranose; dTDP-3-dehydro-6-deoxy-alpha-D-galactopyranose; dTDP-3-acetamido-3,6-dideoxy-alpha-D-galactopyranose; dTDP-alpha-D-fucofuranose; dTDP-3-O-methyl-4-oxo-2,6-dideoxy-L-mannose; dTDP-3-N,N-dimethylamino-2,3,6-trideoxy-4-keto-D-glucose; dTDP-3-N,N-dimethylamino-4-oxo-2,3,6-trideoxy-L-allose; dTDP-4-hydroxyamino-4,6-dideoxy-alpha-D-glucose; dTDP-4-deoxy-4-thio-alpha-D-digitoxose; dTDP-3-O-methyl-beta-L-rhamnose; dTDP-4-oxo-alpha-D-xylose; dTDP-4-oxo-2-deoxy-alpha-D-pentos-2-ene; dTDP-4-oxo-2-deoxy-beta-L-xylose; dTDP-4-amino-2,4-dideoxy-beta-L-xylose; dTDP-4-methylamino-2,4-dideoxy-beta-L-xylose; dTDP-4-ethylamino-3-O-methyl-2,4-dideoxy-L-threo-pentopyranose; dTDP-3-methyl-4-oxo-alpha-D-ribopyranose; dTDP-madurosamine

Modules complete in this genome
* dTDP-L-Rha biosynthesis, Glc-1P => dTDP-L-Rha (M00793)

Related pathways
* Novobiocin biosynthesis; Amino sugar and nucleotide sugar metabolism; Streptomycin biosynthesis
